2020506.3 (emmamglass/ProbioticsAndWomensHealth): Cysteine and methionine metabolism
Organism: Tetzosporium hominis
30 reactions and 51 genes.
The model file names no subsystems; reactions are grouped by the subsystem or pathway that their identifiers have in BiGG, VMH, KEGG or MetaCyc, so a group may be only a fragment of its pathway.
Identifiers like spos:DV702_07375 are KEGG genes, often of other species, which seem to stand in for this genome's matching genes.

1. Homoserine O-Succinyltransferase (rxn33981_c), EC 2.3.1.46
   Succinyl-CoA + L-Homoserine → CoA + O-Succinyl-L-homoserine  (cytosol)
   Genes: spos:DV702_07375 or mmil:sm9_0876 or ssyi:EKG83_28255 or mvn:Mevan_0172

2. METBALT-RXN (rxn27994_c), EC 2.5.1.48, 4.3.1.-
   H2O + O-Succinyl-L-homoserine → NH3 + Succinate + H+ + 2-Oxobutyrate  (cytosol)
   Genes: gtm:GT3921_15100 or bsu:BSU11870

3. O-Succinylhomoserine (Thiol)-Lyase (rxn28045_c), EC 2.5.1.48, 4.2.99.9
   L-Cysteine + O-Succinyl-L-homoserine → (2R)-2-azaniumyl-4-{[(2R)-2-azaniumyl-2-carboxylatoethyl]sulfanyl}butanoate + Succinate + H+  (cytosol)
   Genes: gtm:GT3921_15100 or bsu:BSU11870

4. Beta-cystathionase (rxn30634_c), EC 4.4.1.8
   H2O + (2R)-2-azaniumyl-4-{[(2R)-2-azaniumyl-2-carboxylatoethyl]sulfanyl}butanoate → NH3 + Pyruvate + Homocysteine  (cytosol)
   Genes: fno:Fnod_0217 or tta:Theth_1508 or psyo:PB01_13740

5. 3-Mercaptopyruvate:cyanide sulfurtransferase (rxn02229_c), EC 2.8.1.2
   Mercaptopyruvate + Sulfite ⇌ Pyruvate + H2S2O3  (cytosol)
   Genes: psyh:D0S48_03415

6. L-Cystine L-Cysteine-Lyase (Deaminating) (rxn01735_c), EC 4.4.1.1, 4.4.1.8
   L-Cystine + H2O ⇌ Thiocysteine + NH3 + Pyruvate  (cytosol)
   Genes: fno:Fnod_0217 or tta:Theth_1508 or spsy:AZE41_06760 or psyo:PB01_13740

7. 5-Methyltetrahydrofolate:L-homocysteine S-methyltransferase (rxn35345_c), EC 2.1.1.13
   Homocysteine + 5-Methyltetrahydrofolate ⇌ L-Methionine + Tetrahydrofolate  (cytosol)
   Genes: sagr:SAIL_20510 or daa:AKL17_2636 or far:ABE41_011350 or tnp:Tnap_0898

8. L-Methionine methanethiol-lyase (deaminating) (rxn30731_c), EC 4.4.1.11
   L-Methionine + H2O → 2-Oxobutyrate + MTTL + NH3  (cytosol)
   Genes: psyh:D0S48_19700 or labp:FJ695_14105 or cbi:CLJ_B0032

9. L-methionine:oxidized-thioredoxin S-oxidoreductase (rxn06077_c), EC 1.8.4.13, 1.8.4.14
   trdox + H2O + L-Methionine ⇌ L-Methionine S-oxide + trdrd  (cytosol)
   Genes: pmat:BBI11_07275

10. Methionine Adenosyltransferase (rxn28979_c), EC 2.5.1.6
   H2O + ATP + L-Methionine → Phosphate + PPi + S-Adenosyl-L-methionine + H+  (cytosol)
   Genes: psyh:D0S48_19185

11. Adenosylmethionine Decarboxylase (rxn32132_c), EC 4.1.1.50
   S-Adenosyl-L-methionine + H+ → S-Adenosylmethioninamine + CO2  (cytosol)
   Genes: pgq:FK545_15005 or paek:D3873_08130

12. Putrescine Aminopropyltransferase (rxn28988_c), EC 2.5.1.16
   Putrescine + S-Adenosylmethioninamine ⇌ Spermidine + H+ + 5-Methylthioadenosine  (cytosol)
   Genes: psyh:D0S48_09220

13. 5'-methylthioadenosine nucleosidase (rxn30734_c), EC 3.2.2.16, 3.2.2.9
   H2O + 5-Methylthioadenosine ⇌ 5-Methylthio-D-ribose + Adenine  (cytosol)
   Genes: psyo:PB01_12105

14. S-Methyl-5'-Thioadenosine:Phosphate S-Methyl-5-Thio-Alpha-D-Ribosyl-Transferase (rxn01022_c), EC 2.4.2.28
   methylthioribose-1-phosphate + Adenine → 5-Methylthioadenosine + Phosphate  (cytosol)
   Genes: thef:E1B22_09150 or thep:DYI95_005460 or tmr:Tmar_1098

15. S-Adenosylmethioninamine:Spermidine 3-Aminopropyltransferase (rxn34576_c), EC 2.5.1.16, 2.5.1.22
   Spermine + H+ + 5-Methylthioadenosine ⇌ Spermidine + S-Adenosylmethioninamine  (cytosol)
   Genes: psyh:D0S48_09220

16. S-Adenosyl-L-homocysteine homocysteinylribohydrolase (rxn00143_c), EC 3.2.2.9
   H2O + S-Adenosyl-homocysteine ⇌ S-Ribosylhomocysteine + Adenine  (cytosol)
   Genes: psyo:PB01_12105

17. S-(5-deoxy-D-ribos-5-yl)-L-homocysteine homocysteine-lyase[(4S)-4,5-dihydroxypentan-2,3-dione-forming] (rxn14169_c), EC 4.4.1.21
   S-Ribosylhomocysteine → N-(3-Oxododecanoyl)homoserine lactone + Homocysteine  (cytosol)
   Genes: panc:E2636_04650

18. DNA (cytosine-5-)-methyltransferase (rxn35283_c), EC 2.1.1.37
   DNA cytosine + S-Adenosyl-L-methionine ⇌ DNA 5-methylcytosine + S-Adenosyl-homocysteine + H+  (cytosol)
   Genes: amij:EQM06_00700 or panc:E2636_00430 or bao:BAMF_0562 or arca:HC352_00920 or ank:AnaeK_3948

19. 2-keto-4-methylthiobutyrate transamination (rxn32249_c), EC 2.6.1.5, 2.6.1.57
   4-methylthio 2-oxobutyrate + L-Glutamate ⇌ 2-Oxoglutarate + L-Methionine  (cytosol)
   Genes: mdv:C5Q96_00430

20. L-Cysteate:2-oxoglutarate aminotransferase (rxn33740_c), EC 2.6.1.1
   L-Cysteate + 2-Oxoglutarate ⇌ 3-Sulfopyruvate + L-Glutamate  (cytosol)
   Genes: gmo:NCTC11323_00845 or tphg:FUT81_09625

21. 3-Sulfino-L-Alanine:2-Oxoglutarate Aminotransferase (rxn33295_c), EC 2.6.1.1
   3-Sulfinoalanine + 2-Oxoglutarate ⇌ 3-Sulfinopyruvate + L-Glutamate  (cytosol)
   Genes: gmo:NCTC11323_00845 or tphg:FUT81_09625

22. CGT (rxn34671_c), EC 2.6.1.1, 2.6.1.3
   L-Glutamate + Mercaptopyruvate ⇌ 2-Oxoglutarate + L-Cysteine  (cytosol)
   Genes: gmo:NCTC11323_00845 or tphg:FUT81_09625

23. O-Acetyl-L-Homoserine Succinate-Lyase (Adding Cysteine) (rxn33298_c), EC 2.5.1.48
   L-Cysteine + O-Acetyl-L-homoserine → Acetate + H+ + Cystathionine  (cytosol)
   Genes: gtm:GT3921_15100 or bsu:BSU11870

24. L-Cysteine Hydrogen-Sulfide-Lyase (Deaminating; Pyruvate-Forming) (rxn33352_c), EC 4.1.99.1, 4.4.1.1, 4.4.1.28
   H2O + L-Cysteine → NH3 + Pyruvate + H+ + H2S  (cytosol)
   Genes: fno:Fnod_0217 or tta:Theth_1508 or spsy:AZE41_06760 or psyo:PB01_13740

25. Cysteine Synthase (rxn32343_c), EC 2.5.1.47, 2.5.1.65
   H2S + O-Acetyl-L-serine → Acetate + L-Cysteine  (cytosol)
   Genes: acel:acsn021_34500 or psyh:D0S48_11900 or toc:Toce_0711 or csr:Cspa_c17650 or paek:D3873_00950 or pfla:Pflav_073950

26. O-Acetyl-L-Homoserine:Hydrogen Sulfide S-(3-Amino-3-Carboxypropyl)Transferase (rxn35281_c), EC 2.5.1.49, 4.2.99.10
   H2S + O-Acetyl-L-homoserine → Acetate + Homocysteine  (cytosol)
   Genes: psyo:PB01_01105

27. (R)-2-hydroxyacid:NAD+ oxidoreductase (rxn04934_c), EC 1.1.1.272, 1.1.1.337
   (2R)-3-Sulfolactate + NAD ⇌ NADH + H+ + 3-Sulfopyruvate  (cytosol)
   Genes: spsy:AZE41_20430

28. Acetyl-CoA:L-homoserine O-acetyltransferase (rxn01303_c), EC 2.3.1.31
   Acetyl-CoA + L-Homoserine → O-Acetyl-L-homoserine + CoA  (cytosol)
   Genes: spos:DV702_07375 or mmil:sm9_0876 or ssyi:EKG83_28255 or mvn:Mevan_0172

29. Serine Acetyltransferase (rxn27109_c), EC 2.3.1.30
   Acetyl-CoA + L-Serine ⇌ CoA + O-Acetyl-L-serine  (cytosol)
   Genes: jlv:G3257_24930 or mpl:Mpal_1220 or paek:D3873_12675 or phar:NCTC13077_01220

30. L-Serine hydro-lyase (deaminating) (rxn00426_c), EC 4.3.1.17
   L-Serine ⇌ Dehydroalanine + H2O  (cytosol)
   Genes: psyh:D0S48_05660 or bwh:A9C19_11295 or psyo:PB01_06465